# Biotin metabolism - Methanoregula formicica
KEGG pathway mfo00780
Organism: Methanoregula formicica (Prokaryotes > Archaea > Methanobacteriota > Methanoregula)
Genes are placed on KEGG's reference pathway by orthology. The organism may not use every step.
Class: Metabolism > Metabolism of cofactors and vitamins

Biotin (vitamin H or vitamin B7) is the essential cofactor of biotin-dependent carboxylases, such as pyruvate carboxylase and acetyl-CoA carboxylase. Mammals cannot synthesize biotin, while in bacteria, fungi, and plants it is synthesized from pimelate thioester through different pathways. In E. coli and many organisms, pimelate thioester is derived from malonyl-ACP. The pathway starts with the methylation to malonyl-ACP methyl ester, followed by the fatty acid chain elongation cycle to form pimeloyl-ACP methyl ester, which is then demethylated to form pimeloyl-ACP. Pimeloyl-ACP is converted to biotin through the final four steps in the biotin bicyclic ring assembly, which are conserved among biotin-producing organisms. In B. subtilis, biotin is derived from pimeloyl-ACP formed by oxidative cleavage of long-chain acyl-ACPs. Some bacteria synthesize biotin from pimeloyl-CoA derived from pimelate. Biotin is covalently attached to biotin-dependent carboxylase by biotin protein ligase, also known as holocarboxylase synthase in mammals, to form an active holocarboxylase. After degradation of the biotinylated carboxylase into biocytin, it is further degraded by biotinidase to release free biotin, which is recycled in holocarboxylase synthesis. Biotin is catabolized by beta-oxidation of the valeric acid side chain or oxidation of sulfur in the heterocyclic ring.

## Reactions
  Biotin => Biotinyl-5'-AMP. ATP + Biotin <=> Diphosphate + Biotinyl-5'-AMP (R01074, EC 6.3.4.15). Catalysed by BirA family transcriptional regulator, biotin operon repressor / biotin---[acetyl-CoA-carboxylase] ligase: Metfor_1323.
  Biotinyl-5'-AMP => Holo-[carboxylase]. Biotinyl-5'-AMP + Apo-[carboxylase] <=> AMP + Holo-[carboxylase] (R05145, EC 6.3.4.15). Catalysed by BirA family transcriptional regulator, biotin operon repressor / biotin---[acetyl-CoA-carboxylase] ligase: Metfor_1323.
